Carbapenem biosynthesis - Pyricularia grisea
KEGG pathway pgri00332
Organism: Pyricularia grisea (Eukaryotes > Fungi > Ascomycetes > Sordariomycetes)
The steps and any description are KEGG's general ones. This genome's genes are matched to them by orthology.
Class: Metabolism > Biosynthesis of other secondary metabolites

## Reactions
* L-Glutamate => L-Glutamyl 5-phosphate. ATP + L-Glutamate <=> ADP + L-Glutamyl 5-phosphate (R00239, EC 2.7.2.11). Catalysed by glutamate 5-kinase: PgNI_08869.
* L-Glutamyl 5-phosphate => L-Glutamate 5-semialdehyde. L-Glutamate 5-semialdehyde + Orthophosphate + NADP+ <=> L-Glutamyl 5-phosphate + NADPH + H+ (R03313, EC 1.2.1.41). Catalysed by glutamate-5-semialdehyde dehydrogenase: PgNI_01548.
